L-histidine biosynthesis in Pseudomonas brassicacearum

Class: Amino-acid biosynthesis. Proteins placed by automatic annotation (unreviewed entries).

Sub-pathway: L-histidine from 5-phospho-alpha-D-ribose 1-diphosphate
Step 1 of 9: ATP phosphoribosyltransferase (EC 2.4.2.17). Genes: hisG (BK659_06355, A0A423GSC0), hisG (BK660_22585, A0A423HY11)
  1-(5-phospho-beta-D-ribosyl)-ATP + diphosphate = 5-phospho-alpha-D-ribose 1-diphosphate + ATP [RHEA:18473]
Step 2 of 9: phosphoribosyl-ATP diphosphatase (EC 3.6.1.31). Genes: hisE (BK659_04530, A0A423HC16), hisE (BK660_23550, A0A423HX36)
  1-(5-phospho-beta-D-ribosyl)-ATP + H2O = 1-(5-phospho-beta-D-ribosyl)-5'-AMP + diphosphate + H(+) [RHEA:22828]
Step 3 of 9: phosphoribosyl-AMP cyclohydrolase (EC 3.5.4.19); phosphoribosyl-ATP diphosphatase (EC 3.6.1.31). Genes: hisI (BK659_04525, A0A423HC71), hisI (BK660_23555, A0A423HWP3)
  1-(5-phospho-beta-D-ribosyl)-5'-AMP + H2O = 1-(5-phospho-beta-D-ribosyl)-5-[(5-phospho-beta-D-ribosylamino)methylideneamino]imidazole-4-carboxamide [RHEA:20049]
  1-(5-phospho-beta-D-ribosyl)-ATP + H2O = 1-(5-phospho-beta-D-ribosyl)-5'-AMP + diphosphate + H(+) [RHEA:22828]
Step 4 of 9: 1-(5-phosphoribosyl)-5-[(5-phosphoribosylamino)methylideneamino]imidazole-4-carboxamide isomerase (EC 5.3.1.16). Genes: hisA (BK659_04825, A0A423HCA2), hisA (BK660_23275, A0A423HWH7)
  1-(5-phospho-beta-D-ribosyl)-5-[(5-phospho-beta-D-ribosylamino)methylideneamino]imidazole-4-carboxamide = 5-[(5-phospho-1-deoxy-D-ribulos-1-ylimino)methylamino]-1-(5-phospho-beta-D-ribosyl)imidazole-4-carboxamide [RHEA:15469]
Step 5 of 9: imidazole glycerol-phosphate synthase (EC 4.3.2.10). Genes: hisF (BK659_04820, A0A423HCL1), hisF (BK660_23280, A0A423HWP5)
  5-[(5-phospho-1-deoxy-D-ribulos-1-ylimino)methylamino]-1-(5-phospho-beta-D-ribosyl)imidazole-4-carboxamide + L-glutamine = D-erythro-1-(imidazol-4-yl)glycerol 3-phosphate + 5-amino-1-(5-phospho-beta-D-ribosyl)imidazole-4-carboxamide + L-glutamate + H(+) [RHEA:24793]
Step 5 of 9: imidazole glycerol-phosphate synthase (EC 4.3.2.10); glutaminase (EC 3.5.1.2). Genes: hisH (BK659_04835, A0A423HCE3), hisH (BK660_23265, A0A423HWK7)
  5-[(5-phospho-1-deoxy-D-ribulos-1-ylimino)methylamino]-1-(5-phospho-beta-D-ribosyl)imidazole-4-carboxamide + L-glutamine = D-erythro-1-(imidazol-4-yl)glycerol 3-phosphate + 5-amino-1-(5-phospho-beta-D-ribosyl)imidazole-4-carboxamide + L-glutamate + H(+) [RHEA:24793]
  L-glutamine + H2O = L-glutamate + NH4(+) [RHEA:15889]
Step 6 of 9: imidazoleglycerol-phosphate dehydratase (EC 4.2.1.19). Genes: hisB (BK659_04840, A0A423HCA4), hisB (BK660_23260, A0A423HWK6)
  D-erythro-1-(imidazol-4-yl)glycerol 3-phosphate = 3-(imidazol-4-yl)-2-oxopropyl phosphate + H2O [RHEA:11040]
Step 7 of 9: histidinol-phosphate transaminase (EC 2.6.1.9). Genes: hisC (BK659_20790, A0A423H3B1), hisC (BK659_08135, A0A423H9N6), hisC (BK659_06365, A0A423HB20), hisC (BK660_22595, A0A423HXY7), hisC (BK660_06655, A0A423IBR4)
  L-histidinol phosphate + 2-oxoglutarate = 3-(imidazol-4-yl)-2-oxopropyl phosphate + L-glutamate [RHEA:23744]
Step 9 of 9: histidinol dehydrogenase (EC 1.1.1.23). Genes: hisD (BK659_06360, A0A423HB04), hisD (BK660_22590, A0A423HXX6)
  L-histidinol + 2 NAD(+) + H2O = L-histidine + 2 NADH + 3 H(+) [RHEA:20641]

Not placed at a step:
Other members. Genes: hisZ (BK659_03615, A0A423HBW4), hisZ (BK660_25690, A0A423HSQ6)
